# DNA replication - Pseudarthrobacter defluvii
KEGG pathway pdel03030
Organism: Pseudarthrobacter defluvii (Prokaryotes > Bacteria > Actinomycetota > Pseudarthrobacter)
Projected from a reference pathway through KEGG orthologs, so not all of it need apply to this organism.
Only part of this genome's gene assignments is listed here.
Class: Genetic Information Processing > Replication and repair

[Genes]
  dnaB (JCQ34_19240): replicative DNA helicase [K02314; EC 5.6.2.3]
  JCQ34_06525: DNA primase [K02316; EC 2.7.7.101]
  polA (JCQ34_09000): DNA polymerase I [K02335; EC 2.7.7.7]
  dnaE (JCQ34_07635): DNA polymerase III subunit alpha [K02337; EC 2.7.7.7]
  dnaN (JCQ34_00010): DNA polymerase III subunit beta [K02338; EC 2.7.7.7]
  holA (JCQ34_09905): DNA polymerase III subunit delta [K02340; EC 2.7.7.7]
  JCQ34_03420: DNA polymerase III subunit delta' [K02341; EC 2.7.7.7]
  JCQ34_11630: exonuclease [K02342; EC 2.7.7.7]
  JCQ34_12560: 3'-5' exonuclease [K02342; EC 2.7.7.7]
  JCQ34_02655: DNA polymerase III subunit gamma and tau [K02343; EC 2.7.7.7]
  JCQ34_10915: single-stranded DNA-binding protein [K03111]
  JCQ34_19270: single-stranded DNA-binding protein [K03111]
  ssb (JCQ34_20375): single-stranded DNA-binding protein [K03111]
  JCQ34_20860: single-stranded DNA-binding protein [K03111]
  JCQ34_03760: ribonuclease HI family protein [K03469; EC 3.1.26.4]
  JCQ34_11155: ribonuclease HII [K03470; EC 3.1.26.4]
